# Protein modification > targeting peptide maturation

Organism: Manihot esculenta
Source: MapMan bin assignment (MapMan store resource 540)

Protein modification > targeting peptide maturation > endomembrane system (27):
- LOC110619927 (presenilin-like protein At1g08700)
- manes.10g017600
- LOC110613033 (signal peptidase complex catalytic subunit SEC11A)
- LOC110611465 (GDP-mannose transporter GONST1)
- LOC110631016 (signal peptide peptidase)
- LOC110616843 (signal peptide peptidase-like 2)
- manes.10g017500
- LOC110603909 (subtilisin-like protease SBT6.1)
- manes.04g042300
- LOC110625957 (signal peptidase complex catalytic subunit SEC11A)
- LOC110627462 (signal peptide peptidase-like 2)
- LOC110623014 (signal peptidase complex subunit 3B)
- LOC110627410 (probable signal peptidase complex subunit 1)
- LOC110620455 (signal peptidase complex subunit 3B)
- LOC110616895 (signal peptidase complex catalytic subunit SEC11A)
- manes.02g020000
- LOC110618562 (probable signal peptidase complex subunit 2)
- LOC110603248 (signal peptide peptidase)
- LOC110616582 (presenilin-like protein At2g29900)
- LOC110626385 (signal peptide peptidase-like 3)
- LOC110609064 (nicastrin)
- LOC110617442 (signal peptide peptidase-like 1)
- LOC110606312 (membrane-bound transcription factor site-2 protease homolog)
- manes.13g018500
- LOC110615398 (signal peptide peptidase-like 4)
- LOC110621951 (presenilin-like protein At1g08700)
- LOC110615282 (signal peptide peptidase-like 4)

Protein modification > targeting peptide maturation > mitochondrion (14):
LOC110604153 LOC110605228 LOC110602580 LOC110611786 LOC110600246 LOC110603433 LOC110602753 LOC110630301 LOC110623059 LOC110613886 LOC110620283 LOC110623964 LOC110601119 LOC110625887

Protein modification > targeting peptide maturation > plastid (11):
LOC110605361 LOC110610045 LOC110610602 LOC110614958 LOC110615784 LOC110619743 LOC110621312 LOC110622197 LOC110622887 LOC110628803 manes.18g035200

Identifier: 18.11
Parent bin: Protein modification
Child terms with annotated genes: Protein modification > targeting peptide maturation > endomembrane system (27); Protein modification > targeting peptide maturation > mitochondrion (14); Protein modification > targeting peptide maturation > plastid (11)
